Bradi3g38200 targets
Brachypodium distachyon, PlantRegMap

Method: promoter motif matches that lie in conserved elements or pass the FunTFBS conservation filter

Targets with a functional binding site (FunTFBS) (32):
Bradi1g03730, Bradi1g03840, Bradi1g17430, Bradi1g19310, Bradi1g33330, Bradi1g56807, Bradi2g00510, Bradi2g01360, Bradi2g05130, Bradi2g08700, Bradi2g17660, Bradi2g17974, Bradi2g26121, Bradi2g33960, Bradi2g36890, Bradi2g41027, Bradi2g41570, Bradi2g53411, Bradi2g55050, Bradi3g14820, Bradi3g23290, Bradi3g28358, Bradi3g36250, Bradi4g05600, Bradi4g12160,
Bradi4g33450, Bradi4g36077, Bradi4g36190, Bradi4g37247, Bradi4g40780, Bradi4g40785, Bradi5g09650

Targets with a motif in a conserved element (68):
Bradi1g02150, Bradi1g06755, Bradi1g14750, Bradi1g15170, Bradi1g18796, Bradi1g18800, Bradi1g21900, Bradi1g22180, Bradi1g24760, Bradi1g27735, Bradi1g36511, Bradi1g36711, Bradi1g43950, Bradi1g49990, Bradi1g50810, Bradi1g52562, Bradi1g55170, Bradi1g55230, Bradi1g57480, Bradi1g59982, Bradi1g60030, Bradi1g64520, Bradi1g65540, Bradi1g66150, Bradi1g75210,
Bradi2g12933, Bradi2g12937, Bradi2g21250, Bradi2g21760, Bradi2g24905, Bradi2g41330, Bradi2g51350, Bradi2g54300, Bradi2g54530, Bradi2g55132, Bradi2g55140, Bradi2g56145, Bradi2g59212, Bradi2g59920, Bradi2g61717, Bradi3g07230, Bradi3g14040, Bradi3g14946, Bradi3g16680, Bradi3g18300, Bradi3g29280, Bradi3g30200, Bradi3g31110, Bradi3g31115, Bradi3g33140,
Bradi3g34270, Bradi3g42580, Bradi3g50700, Bradi3g51660, Bradi3g53100, Bradi3g54650, Bradi3g54865, Bradi3g56340, Bradi4g03810, Bradi4g03820, Bradi4g03840, Bradi4g04820, Bradi4g16023, Bradi4g36160, Bradi4g37420, Bradi5g01010, Bradi5g12442, Bradi5g16980
